CTP biosynthesis via de novo pathway in Buttiauxella agrestis ATCC 33320

Class: Pyrimidine metabolism. Proteins placed by automatic annotation (unreviewed entries).

Sub-pathway: UDP from UMP (UMPK route)
Step 1 of 1: UMP kinase (EC 2.7.4.22). Genes: pyrH (GBAG_0662, A0A085GIZ4)
  UMP + ATP = UDP + ADP [RHEA:24400]

Sub-pathway: CTP from UDP
Step 2 of 2: CTP synthase (glutamine hydrolyzing) (EC 6.3.4.2). Genes: GBAG_1518 (A0A085GF37)
  UTP + L-glutamine + ATP + H2O = CTP + L-glutamate + ADP + phosphate + 2 H(+) [RHEA:26426]
Step 2 of 2: CTP synthase (glutamine hydrolyzing) (EC 6.3.4.2). Genes: pyrG (GBAG_3255, A0A085G437)
  UTP + L-glutamine + ATP + H2O = CTP + L-glutamate + ADP + phosphate + 2 H(+) [RHEA:26426]
  UTP + NH4(+) + ATP = CTP + ADP + phosphate + 2 H(+) [RHEA:16597]
  L-glutamine + H2O = L-glutamate + NH4(+) [RHEA:15889]
